Organism: Trinickia terrae. Proteins placed by automatic annotation (unreviewed entries).

Sub-pathway: CMP-3-deoxy-D-manno-octulosonate from 3-deoxy-D-manno-octulosonate and CTP
Step 1 of 1: 3-deoxy-manno-octulosonate cytidylyltransferase (EC 2.7.7.38). Genes: kdsB (FAZ69_24730, A0A4U1HTC0)
  3-deoxy-alpha-D-manno-oct-2-ulosonate + CTP = CMP-3-deoxy-beta-D-manno-octulosonate + diphosphate [RHEA:23448]

Pathway: CMP-3-deoxy-D-manno-octulosonate biosynthesis (nucleotide-sugar biosynthesis) in Trinickia terrae.
